Organism: Carassius auratus. Proteins placed by automatic annotation (unreviewed entries).

Member: sphingomyelin phosphodiesterase (EC 3.1.4.12). Genes: LOC113100272 (A0A6P6PJH1)
  a sphingomyelin + H2O = phosphocholine + an N-acylsphing-4-enine + H(+) [RHEA:19253]
  an N-(acyl)-sphingosylphosphocholine + H2O = an N-acyl-sphingoid base + phosphocholine + H(+) [RHEA:45300]
  1-hexadecanoyl-sn-glycero-3-phosphocholine + H2O = 1-hexadecanoyl-sn-glycerol + phosphocholine + H(+) [RHEA:41119]
  1-O-octadecyl-sn-glycero-3-phosphocholine + H2O = 1-O-octadecyl-sn-glycerol + phosphocholine + H(+) [RHEA:39923]
  a sphingosylphosphocholine + H2O = a sphingoid base + phosphocholine + H(+) [RHEA:45296]
  N-(hexadecanoyl)-sphing-4-enine-1-phosphocholine + H2O = N-hexadecanoylsphing-4-enine + phosphocholine + H(+) [RHEA:45644]
  N-(15Z-tetracosenoyl)sphing-4-enine-1-phosphocholine + H2O = N-(15Z-tetracosenoyl)-sphing-4-enine + phosphocholine + H(+) [RHEA:45320]
  N-(tetracosanoyl)-sphing-4-enine-1-phosphocholine + H2O = N-tetracosanoyl-sphing-4-enine + phosphocholine + H(+) [RHEA:45324]
Member: sphingomyelin phosphodiesterase (EC 3.1.4.12). Genes: LOC113066787 (A0A6P6MDJ3)
  a sphingomyelin + H2O = phosphocholine + an N-acylsphing-4-enine + H(+) [RHEA:19253]
  an N-(acyl)-sphingosylphosphocholine + H2O = an N-acyl-sphingoid base + phosphocholine + H(+) [RHEA:45300]
  1-hexadecanoyl-sn-glycero-3-phosphocholine + H2O = 1-hexadecanoyl-sn-glycerol + phosphocholine + H(+) [RHEA:41119]
  1-O-octadecyl-sn-glycero-3-phosphocholine + H2O = 1-O-octadecyl-sn-glycerol + phosphocholine + H(+) [RHEA:39923]
  a sphingosylphosphocholine + H2O = a sphingoid base + phosphocholine + H(+) [RHEA:45296]
  N-(hexadecanoyl)-sphing-4-enine-1-phosphocholine + H2O = N-hexadecanoylsphing-4-enine + phosphocholine + H(+) [RHEA:45644]
  N-(tetracosanoyl)-sphing-4-enine-1-phosphocholine + H2O = N-tetracosanoyl-sphing-4-enine + phosphocholine + H(+) [RHEA:45324]
  N-(15Z-tetracosenoyl)sphing-4-enine-1-phosphocholine + H2O = N-(15Z-tetracosenoyl)-sphing-4-enine + phosphocholine + H(+) [RHEA:45320]
Member: sphingomyelin phosphodiesterase (EC 3.1.4.12). Genes: LOC113059388 (A0A6P6LGA2), LOC113059396 (A0A6P6LGB0), smpd5 (A0A6P6R1G7)
  a sphingomyelin + H2O = phosphocholine + an N-acylsphing-4-enine + H(+) [RHEA:19253]
  N-(hexadecanoyl)-sphing-4-enine-1-phosphocholine + H2O = N-hexadecanoylsphing-4-enine + phosphocholine + H(+) [RHEA:45644]
Member: ceramidase (EC 3.5.1.23). Genes: LOC113051714 (A0A6P6KGL1), LOC113054504 (A0A6P6KUA9), LOC113069528 (A0A6P6MPF4), acer2 (A0A6P6PTI5), acer1 (A0A6P6PW74)
  an N-acylsphing-4-enine + H2O = sphing-4-enine + a fatty acid [RHEA:20856]
  N-(9Z-octadecenoyl)-sphing-4-enine + H2O = sphing-4-enine + (9Z)-octadecenoate [RHEA:41299]
  an N-acylsphinganine + H2O = sphinganine + a fatty acid [RHEA:33551]
Member. Genes: LOC113039301 (A0A6P6IYV8), LOC113039395 (A0A6P6IZ72), LOC113039432 (A0A6P6IZC1), LOC113040275 (A0A6P6J2V5), LOC113040386 (A0A6P6J328), cers4b (A0A6P6JNI9), LOC113051920 (A0A6P6KHX6), LOC113052001 (A0A6P6KI98), LOC113052943 (A0A6P6KLN4), LOC113060050 (A0A6P6LJ54), LOC113059700 (A0A6P6LKN4), LOC113062229 (A0A6P6LT79), LOC113074099 (A0A6P6N2N5), LOC113080556 (A0A6P6NIR7), LOC113099083 (A0A6P6PHV3), LOC113100970 (A0A6P6PJJ2), LOC113100953 (A0A6P6PKI9), LOC113100321 (A0A6P6PKM9), LOC113105753 (A0A6P6PPZ2), LOC113108267 (A0A6P6Q467), LOC113112126 (A0A6P6QM51), LOC113116567 (A0A6P6R563), cers3b (A0A6P6RCL0), cers2a (A0A6P6RIR0)
  sphinganine + octadecanoyl-CoA = N-(octadecanoyl)-sphinganine + CoA + H(+) [RHEA:36547]
Member. Genes: ugcg (A0A6P6KS85), LOC113109641 (A0A6P6Q7K0)
  UDP-alpha-D-xylose + an N-acylsphing-4-enine = a beta-D-xylosyl-(1<->1')-N-acylsphing-4-enine + UDP + H(+) [RHEA:70243]
  N-(9Z-octadecenoyl)-sphing-4-enine + UDP-alpha-D-xylose = beta-D-xylosyl-(1<->1')-N-(9Z-octadecenoyl)-sphing-4-enine + UDP + H(+) [RHEA:70247]
Other members. Genes: LOC113058975 (A0A6P6LEL8), LOC113060941 (A0A6P6LN72), LOC113115447 (A0A6P6QZL9), LOC113117677 (A0A6P6RAW5)

Pathway: sphingolipid metabolism (lipid metabolism) in Carassius auratus.
